A KEGG organism pathway
Organism: Cytobacillus kochii (Prokaryotes > Bacteria > Bacilli > Cytobacillus)
Projected from a reference pathway through KEGG orthologs, so not all of it need apply to this organism.

[Reactions]
* 2-Oxo-3-hydroxy-4-phosphobutanoate <=> O-Phospho-4-hydroxy-L-threonine. O-Phospho-4-hydroxy-L-threonine + 2-Oxoglutarate <=> 2-Oxo-3-hydroxy-4-phosphobutanoate + L-Glutamate (R05085, EC 2.6.1.52). Catalysed by phosphoserine aminotransferase: CKF48_02640.
* D-Ribose 5-phosphate + D-Glyceraldehyde 3-phosphate + L-Glutamine => Pyridoxal phosphate. D-Ribose 5-phosphate + D-Glyceraldehyde 3-phosphate + L-Glutamine <=> Pyridoxal phosphate + L-Glutamate + 3 H2O + Orthophosphate (R10089, EC 4.3.3.6). Catalysed by pyridoxal 5'-phosphate synthase pdxS subunit: CKF48_21710; pyridoxal 5'-phosphate synthase pdxT subunit: CKF48_21705.
* O-Phospho-4-hydroxy-L-threonine => 4-Hydroxy-L-threonine. O-Phospho-4-hydroxy-L-threonine + H2O <=> 4-Hydroxy-L-threonine + Orthophosphate (R05086, EC 4.2.3.1). Catalysed by threonine synthase: CKF48_14760.
* Pyridoxal => Pyridoxal phosphate. ATP + Pyridoxal <=> ADP + Pyridoxal phosphate (R00174, EC 2.7.1.35). Catalysed by pyridoxine kinase: thiD (CKF48_11670).
* Pyridoxine => Pyridoxine phosphate. ATP + Pyridoxine <=> ADP + Pyridoxine phosphate (R01909, EC 2.7.1.35). Catalysed by pyridoxine kinase: thiD.
* Pyridoxamine => Pyridoxamine phosphate. ATP + Pyridoxamine <=> ADP + Pyridoxamine phosphate (R02493, EC 2.7.1.35). Catalysed by pyridoxine kinase: thiD.

Name of this pathway: Vitamin B6 metabolism - Cytobacillus kochii
KEGG pathway bko00750
Class: Metabolism > Metabolism of cofactors and vitamins

[Modules complete in this genome]
* Pyridoxal phosphate biosynthesis, R5P + glyceraldehyde-3P + glutamine => pyridoxal-P (M00916)
